A KEGG organism pathway
Organism: Mucilaginibacter xinganensis (Prokaryotes > Bacteria > Bacteroidota > Mucilaginibacter)
Derived from the reference map by orthology, which does not show that the pathway is active here.

Reaction sequence 1 (genes listed for only part of it):
1) Geranylgeranyl diphosphate => Prephytoene diphosphate. 2 Geranylgeranyl diphosphate <=> Diphosphate + Prephytoene diphosphate (R02065, EC 2.5.1.32). Catalysed by 15-cis-phytoene synthase: MuYL_4804.
2) Prephytoene diphosphate => 15-cis-Phytoene. Prephytoene diphosphate <=> Diphosphate + 15-cis-Phytoene (R04218, EC 2.5.1.32). Catalysed by 15-cis-phytoene synthase: MuYL_4804.
3) 15-cis-Phytoene => 15,9'-dicis-Phytofluene. Reaction R09653. No gene is listed for this step.
4) 15,9'-dicis-Phytofluene => 9,15,9'-tricis-zeta-Carotene. Reaction R09654. No gene is listed for this step.
5) 9,15,9'-tricis-zeta-Carotene => 9,9'-dicis-zeta-Carotene. Reaction R09655. No gene is listed for this step.
6) 9,9'-dicis-zeta-Carotene => 7,9,9'-tricis-Neurosporene. Reaction R09656. No gene is listed for this step.
7) 7,9,9'-tricis-Neurosporene => 7,9,7',9'-tetracis-Lycopene. Reaction R09658. No gene is listed for this step.
8) 7,9,7',9'-tetracis-Lycopene => Lycopene. Reaction R07512. No gene is listed for this step.
9) From the product of step 2: 15-cis-Phytoene => all-trans-Phytofluene. 15-cis-Phytoene + Acceptor <=> all-trans-Phytofluene + Reduced acceptor (R09692, EC 1.3.99.28, 1.3.99.29, 1.3.99.31). Catalysed by phytoene desaturase: MuYL_4803.
10) all-trans-Phytofluene => all-trans-zeta-Carotene. all-trans-Phytofluene + Acceptor <=> all-trans-zeta-Carotene + Reduced acceptor (R04787, EC 1.3.99.28, 1.3.99.29, 1.3.99.31). Catalysed by phytoene desaturase: MuYL_4803.
11) all-trans-zeta-Carotene => all-trans-Neurosporene. all-trans-zeta-Carotene + Reduced acceptor + Oxygen <=> all-trans-Neurosporene + 2 H2O + Acceptor (R04798, EC 1.3.99.26, 1.3.99.28, 1.3.99.31). Catalysed by phytoene desaturase: MuYL_4803.
12) all-trans-Neurosporene => Lycopene. all-trans-Neurosporene + Reduced acceptor + Oxygen <=> Lycopene + Acceptor + 2 H2O (R04800, EC 1.3.99.26, 1.3.99.31). Catalysed by phytoene desaturase: MuYL_4803.

Reaction sequence 2 (genes listed for only part of it):
1) Lycopene => gamma-Carotene. Reaction R05341. No gene is listed for this step.
2) gamma-Carotene => beta-Carotene. Reaction R03824. No gene is listed for this step.
3) beta-Carotene => beta-Cryptoxanthin. beta-Carotene + 2 Reduced ferredoxin + H+ + Oxygen <=> beta-Cryptoxanthin + 2 Oxidized ferredoxin + H2O (R07558, EC 1.14.15.24). Catalysed by beta-carotene 3-hydroxylase: MuYL_4807.
4) beta-Cryptoxanthin => Zeaxanthin. beta-Cryptoxanthin + 2 Reduced ferredoxin + H+ + Oxygen <=> Zeaxanthin + 2 Oxidized ferredoxin + H2O (R07559, EC 1.14.15.24). Catalysed by beta-carotene 3-hydroxylase: MuYL_4807.

Further reactions:
- alpha-Carotene => Zeinoxanthin. alpha-Carotene + 2 Reduced ferredoxin + H+ + Oxygen <=> Zeinoxanthin + 2 Oxidized ferredoxin + H2O (R07530, EC 1.14.15.24). Catalysed by beta-carotene 3-hydroxylase: MuYL_4807.
- Canthaxanthin => Phoenicoxanthin. Canthaxanthin + 2 Reduced ferredoxin + H+ + Oxygen <=> Phoenicoxanthin + 2 Oxidized ferredoxin + H2O (R07568, EC 1.14.15.24). Catalysed by beta-carotene 3-hydroxylase: MuYL_4807.
- Phoenicoxanthin => Astaxanthin. Phoenicoxanthin + 2 Reduced ferredoxin + H+ + Oxygen <=> Astaxanthin + 2 Oxidized ferredoxin + H2O (R07572, EC 1.14.15.24). Catalysed by beta-carotene 3-hydroxylase: MuYL_4807.
- Prephytoene diphosphate => 15-cis-Phytoene. Prephytoene diphosphate <=> all-trans-Phytoene + Diphosphate (R07270, EC 2.5.1.32). Catalysed by 15-cis-phytoene synthase: MuYL_4804.
- alpha-Cryptoxanthin => Lutein. alpha-Cryptoxanthin + 2 Reduced ferredoxin + H+ + Oxygen <=> Lutein + 2 Oxidized ferredoxin + H2O (R07851, EC 1.14.15.24). Catalysed by beta-carotene 3-hydroxylase: MuYL_4807.
- Echinenone => 3'-Hydroxyechinenone. Echinenone + 2 Reduced ferredoxin + H+ + Oxygen <=> 3'-Hydroxyechinenone + 2 Oxidized ferredoxin + H2O (R07561, EC 1.14.15.24). Catalysed by beta-carotene 3-hydroxylase: MuYL_4807.
- 3'-Hydroxyechinenone => Adonixanthin. 3'-Hydroxyechinenone + 2 Reduced ferredoxin + H+ + Oxygen <=> Adonixanthin + 2 Oxidized ferredoxin + H2O (R07569, EC 1.14.15.24). Catalysed by beta-carotene 3-hydroxylase: MuYL_4807.
- Echinenone => 3-Hydroxyechinenone. Echinenone + 2 Reduced ferredoxin + H+ + Oxygen <=> 3-Hydroxyechinenone + 2 Oxidized ferredoxin + H2O (R07562, EC 1.14.15.24). Catalysed by beta-carotene 3-hydroxylase: MuYL_4807.
- 3-Hydroxyechinenone => Adonixanthin. 3-Hydroxyechinenone + 2 Reduced ferredoxin + H+ + Oxygen <=> Adonixanthin + 2 Oxidized ferredoxin + H2O (R07570, EC 1.14.15.24). Catalysed by beta-carotene 3-hydroxylase: MuYL_4807.

This pathway is Carotenoid biosynthesis - Mucilaginibacter xinganensis.
KEGG pathway muc00906
Class: Metabolism > Metabolism of terpenoids and polyketides

Modules complete in this genome:
- Lycopene biosynthesis, geranylgeranyl-PP => lycopene (M00097)
